Organism: Rattus norvegicus (translated from human by orthology)
Evidence: text mining, prediction, high-throughput screens or automatic expansion of pathway diagrams; not curated as such by hand

Text-mined or predicted regulation:
- Hmga1 (High mobility group protein HMG-I/HMG-Y) induces transcription of [this gene product] [ExTRI; PMID 11906180, 12907668]
- Spi1 induces transcription of [this gene product] [ExTRI; PMID 11124259, 8887557]
- A6HB98 induces transcription of [this gene product] [ExTRI; PMID 12051995]
- Pax5 induces transcription of [this gene product] [ExTRI; PMID 9722295]
- Tbp induces transcription of [this gene product] [ExTRI; PMID 12016223]

Target: A0A0G2K6L4
Identifier: A0A0G2K6L4